Organism: Malaciobacter pacificus. Proteins placed by automatic annotation (unreviewed entries).

Sub-pathway: deamido-NAD(+) from nicotinate D-ribonucleotide
Step 1 of 1: nicotinate-nucleotide adenylyltransferase (EC 2.7.7.18). Genes: nadD (APAC_0248, A0A5C2H3D0)
  nicotinate beta-D-ribonucleotide + ATP + H(+) = deamido-NAD(+) + diphosphate [RHEA:22860]

Sub-pathway: NAD(+) from deamido-NAD(+) (ammonia route)
Step 1 of 1: NAD(+) synthase (EC 6.3.1.5). Genes: nadE (APAC_1516, A0A5C2HCR0)
  deamido-NAD(+) + NH4(+) + ATP = AMP + diphosphate + NAD(+) + H(+) [RHEA:21188]

Sub-pathway: iminoaspartate from L-aspartate (oxidase route)
Step 1 of 1: L-aspartate oxidase (EC 1.4.3.16). Genes: nadB (APAC_1625, A0A5C2H6Y8)
  L-aspartate + O2 = iminosuccinate + H2O2 [RHEA:25876]

Not placed at a step:
Other members. Genes: nadC (APAC_0298, A0A5C2H3C0), nadA (APAC_0297, A0A5C2H4X5)

Pathway: NAD(+) biosynthesis (cofactor biosynthesis) in Malaciobacter pacificus.
